Organism: Daucus carota. Proteins placed by automatic annotation (unreviewed entries).

Sub-pathway: alpha-D-mannose 1-phosphate from D-fructose 6-phosphate
Step 1 of 2: mannose-6-phosphate isomerase (EC 5.3.1.8). Genes: A0A1Q1NKW7
  D-mannose 6-phosphate = D-fructose 6-phosphate [RHEA:12356]

Not placed at a step:
Other members. Genes: A0A1Q1NKX0

Pathway: GDP-alpha-D-mannose biosynthesis (nucleotide-sugar biosynthesis) in Daucus carota.
